NAD(+) biosynthesis in Pseudobacter ginsenosidimutans

Class: Cofactor biosynthesis. Proteins placed by automatic annotation (unreviewed entries).

Sub-pathway: iminoaspartate from L-aspartate (oxidase route)
Step 1 of 1: L-aspartate oxidase (EC 1.4.3.16). Genes: EV199_4025 (A0A4Q7MY96)
  L-aspartate + O2 = iminosuccinate + H2O2 [RHEA:25876]

Sub-pathway: nicotinate D-ribonucleotide from nicotinate
Step 1 of 1: nicotinate phosphoribosyltransferase (EC 6.3.4.21). Genes: EV199_5159 (A0A4Q7MR61)
  5-phospho-alpha-D-ribose 1-diphosphate + nicotinate + ATP + H2O = nicotinate beta-D-ribonucleotide + ADP + phosphate + diphosphate [RHEA:36163]

Sub-pathway: quinolinate from L-kynurenine
Step 1 of 3: kynurenine 3-monooxygenase (EC 1.14.13.9). Genes: kmo (EV199_5453, A0A4Q7MIH0)
  L-kynurenine + NADPH + O2 + H(+) = 3-hydroxy-L-kynurenine + NADP(+) + H2O [RHEA:20545]
Step 2 of 3: kynureninase (EC 3.7.1.3). Genes: kynU (EV199_5454, A0A4Q7MKG3)
  L-kynurenine + H2O = anthranilate + L-alanine + H(+) [RHEA:16813]
  3-hydroxy-L-kynurenine + H2O = 3-hydroxyanthranilate + L-alanine + H(+) [RHEA:25143]
Step 3 of 3: 3-hydroxyanthranilate 3,4-dioxygenase (EC 1.13.11.6). Genes: nbaC (EV199_5458, A0A4Q7MHR5)
  3-hydroxyanthranilate + O2 = (2Z,4Z)-2-amino-3-carboxymuconate 6-semialdehyde [RHEA:17953]

Sub-pathway: quinolinate from iminoaspartate
Step 1 of 1: quinolinate synthase (EC 2.5.1.72). Genes: nadA (EV199_3732, A0A4Q7MV03)
  iminosuccinate + dihydroxyacetone phosphate = quinolinate + phosphate + 2 H2O + H(+) [RHEA:25888]

Sub-pathway: nicotinate D-ribonucleotide from quinolinate
Step 1 of 1: nicotinate-nucleotide diphosphorylase (carboxylating) (EC 2.4.2.19). Genes: EV199_4260 (A0A4V2F144)
  nicotinate beta-D-ribonucleotide + CO2 + diphosphate = quinolinate + 5-phospho-alpha-D-ribose 1-diphosphate + 2 H(+) [RHEA:12733]

Sub-pathway: deamido-NAD(+) from nicotinate D-ribonucleotide
Step 1 of 1: nicotinate-nucleotide adenylyltransferase (EC 2.7.7.18). Genes: nadD (EV199_3738, A0A4Q7MSQ0)
  nicotinate beta-D-ribonucleotide + ATP + H(+) = deamido-NAD(+) + diphosphate [RHEA:22860]

Sub-pathway: NAD(+) from deamido-NAD(+) (L-Gln route)
Step 1 of 1: NAD(+) synthase (glutamine-hydrolyzing) (EC 6.3.5.1). Genes: nadE (EV199_3171, A0A4Q7MTM0)
  deamido-NAD(+) + L-glutamine + ATP + H2O = L-glutamate + AMP + diphosphate + NAD(+) + H(+) [RHEA:24384]
